Thioclava nitratireducens M1-LQ-LJL-11

Carbohydrate-active enzymes of this genome, by CAZy family (locus or protein name [GenBank protein]).
Taxonomy ID: 1915078
Lineage: cellular organisms; Bacteria; Pseudomonadati; Pseudomonadota; Alphaproteobacteria; Rhodobacterales; Paracoccaceae; Thioclava
Glycoside Hydrolases (GH) in 36 proteins; GlycosylTransferases (GT) in 56 proteins; Polysaccharide Lyases (PL) in 1 proteins; Carbohydrate Esterases (CE) in 3 proteins; Carbohydrate-Binding Modules (CBM) in 6 proteins

GH1 (1): P0N61_18275 [WGT50223.1]
GH2 (1): P0N61_04150 [WGT51237.1]
GH3 (1): P0N61_15525 (NagZ) [WGT49708.1]
GH5 (1): P0N61_05950 [WGT51571.1]
GH13 (3): P0N61_17990 [WGT50169.1]; P0N61_18250 [WGT50218.1]; P0N61_03775 (TreY) [WGT51165.1]
GH15 (1): P0N61_07740 [WGT51903.1]
GH16 (1): P0N61_17265 [WGT50032.1]
GH23 (7): P0N61_13450 [WGT49317.1]; P0N61_06550 [WGT51682.1]; P0N61_06970 [WGT51759.1]; P0N61_13015 [WGT49235.1]; P0N61_19825 [WGT52551.1]; P0N61_19800 [WGT52548.1]; P0N61_18105 [WGT50192.1]
GH25 (1): P0N61_12710 [WGT52371.1]
GH26 (1): P0N61_02200 [WGT50865.1]
GH36 (1): P0N61_04110 [WGT51230.1]
GH63 (1): P0N61_15965 [WGT49784.1]
GH102 (1): P0N61_07860 [WGT51927.1]
GH103 (2): P0N61_10205 [WGT48702.1]; P0N61_09650 [WGT52267.1]
GH108 (1): P0N61_07115 [WGT51787.1]
GH186 (1): P0N61_07025 [WGT51769.1]
GH188 (1): P0N61_00425 [WGT50527.1]
GHnc (4): P0N61_17880 [WGT50148.1]; P0N61_10460 [WGT48750.1]; P0N61_06770 [WGT51721.1]; P0N61_08995 [WGT52142.1]
GT2 (18): P0N61_05510 [WGT51485.1]; P0N61_14515 [WGT49514.1]; P0N61_17275 [WGT50034.1]; P0N61_14530 [WGT49517.1]; P0N61_08375 [WGT52024.1]; P0N61_05505 [WGT51484.1]; P0N61_03365 [WGT51085.1]; P0N61_17280 [WGT50035.1]; P0N61_05500 [WGT51483.1]; P0N61_02195 [WGT50864.1]; P0N61_02135 [WGT50852.1]; P0N61_17720 [WGT50118.1]; P0N61_11010 [WGT48855.1]; P0N61_07035 (MdoH) [WGT51771.1]; P0N61_17260 [WGT50031.1]; P0N61_17255 [WGT50030.1]; P0N61_16010 [WGT49793.1]; P0N61_00450 [WGT50532.1]
GT2+GT4 (1): P0N61_10915 [WGT48836.1]
GT4 (9): P0N61_10955 [WGT48844.1]; P0N61_05450 [WGT51473.1]; P0N61_02245 [WGT50874.1]; P0N61_05495 (fragment) [WGT51482.1]; P0N61_03680 [WGT51146.1]; P0N61_17235 [WGT50026.1]; P0N61_15730 [WGT49740.1]; P0N61_01200 [WGT50675.1]; P0N61_18460 [WGT50260.1]
GT5 (1): P0N61_17970 (GlgA) [WGT50166.1]
GT8 (1): P0N61_04450 [WGT51291.1]
GT14 (2): P0N61_08565 [WGT52059.1]; P0N61_11530 [WGT48955.1]
GT19 (1): P0N61_17420 (LpxB) [WGT50061.1]
GT20 (2): P0N61_03575 [WGT51125.1]; P0N61_08680 [WGT52080.1]
GT21 (1): P0N61_02125 [WGT50850.1]
GT25 (1): P0N61_15725 (fragment) [WGT49739.1]
GT28 (1): P0N61_14940 [WGT49595.1]
GT30 (2): P0N61_06430 [WGT51659.1]; P0N61_08880 [WGT52119.1]
GT32 (1): P0N61_15870 [WGT49765.1]
GT35 (1): P0N61_17985 (fragment) [WGT52412.1]
GT51 (3): P0N61_09675 [WGT52272.1]; P0N61_08410 (MtgA) [WGT52029.1]; P0N61_16250 [WGT49839.1]
GT84+GH189+GH94 (1): P0N61_04660 [WGT51329.1]
GT107+GT107 (1): P0N61_13240 [WGT49278.1]
GT119 (2): P0N61_14935 [WGT49594.1]; P0N61_13135 (RodA) [WGT49258.1]
GTnc (6): P0N61_16280 [WGT49845.1]; P0N61_16290 [WGT49847.1]; P0N61_06735 [WGT51715.1]; P0N61_05485 [WGT51480.1]; P0N61_09215 [WGT52184.1]; P0N61_05490 [WGT51481.1]
PL5 (1): P0N61_16060 [WGT49803.1]
CE4 (1): P0N61_07395 (PuuE) [WGT51841.1]
CE9 (1): P0N61_09225 (NagA) [WGT52186.1]
CE11 (1): P0N61_14985 (LpxC) [WGT49604.1]
CBM48+GH13 (4): P0N61_17965 (GlgX) [WGT50165.1]; P0N61_03765 (GlgX) [WGT51163.1]; P0N61_17980 (GlgB) [WGT50168.1]; P0N61_03770 (TreZ) [WGT51164.1]
CBM50 (1): P0N61_02360 [WGT50897.1]
CBM50+CBM50 (1): P0N61_14345 [WGT49483.1]